Fatty acids biosynthesis in Aureispira CCB-E

Genome GCF_031326345.1 (Bacteroidota); 14 of 15 orthologous groups present.

- AccA, Acetyl-CoA carboxylase alpha subunit (COG0825; EC 6.4.1.2): QP953_RS18665 (WP_052599419.1, 320 aa)
  hydrogencarbonate + acetyl-CoA + ATP = malonyl-CoA + ADP + phosphate + H(+)
- AccB, Biotin carboxyl carrier protein (COG0511): QP953_RS24260 (WP_052597497.1, 169 aa)
- AccD, Acetyl-CoA carboxylase beta subunit (COG0777; EC 6.4.1.2): QP953_RS09430 (WP_052592703.1, 282 aa)
  hydrogencarbonate + acetyl-CoA + ATP = malonyl-CoA + ADP + phosphate + H(+)
- FabD, Malonyl CoA-acyl carrier protein transacylase (COG0331; EC 2.3.1.39): QP953_RS18345 (WP_052594364.1, 292 aa)
  holo-[ACP] + malonyl-CoA = malonyl-[ACP] + CoA
- FabH, 3-oxoacyl-[acyl-carrier-protein] synthase III (COG0332; EC 2.3.1.41;EC 2.3.1.180): QP953_RS03515 (WP_052598484.1, 360 aa), QP953_RS16810 (WP_052592038.1, 351 aa), QP953_RS27530 (WP_309553548.1, 380 aa)
  a fatty acyl-[ACP] + malonyl-[ACP] + H(+) = a 3-oxoacyl-[ACP] + holo-[ACP] + CO2; malonyl-[ACP] + acetyl-CoA + H(+) = 3-oxobutanoyl-[ACP] + CO2 + CoA
- FabG, 3-oxoacyl-[acyl-carrier-protein] reductase (COG1028; EC 1.1.1.100): QP953_RS03900 (WP_052594988.1, 246 aa), QP953_RS05700 (WP_309554252.1, 200 aa), QP953_RS06380 (WP_052596682.1, 250 aa), QP953_RS06540 (WP_309554366.1, 248 aa), QP953_RS08600 (WP_309554647.1, 230 aa), QP953_RS17535 (WP_309552111.1, 262 aa), QP953_RS19705 (WP_052593513.1, 256 aa), QP953_RS22015 (WP_309552970.1, 220 aa), QP953_RS26210 (WP_052596733.1, 273 aa)
  a (3R)-hydroxyacyl-[ACP] + NADP(+) = a 3-oxoacyl-[ACP] + NADPH + H(+)
- FabA, 3-hydroxymyristoyl/3-hydroxydecanoyl-[acyl carrier protein] dehydratase (COG0764; EC 4.2.1.59): QP953_RS15655 (WP_309551686.1, 2267 aa), QP953_RS22245 (WP_052594071.1, 462 aa)
  a (3R)-hydroxyacyl-[ACP] = a (2E)-enoyl-[ACP] + H2O
- FabI, Enoyl-[acyl-carrier-protein] reductase (COG0623; EC 1.3.1.9): QP953_RS25750 (WP_052598190.1, 267 aa)
  a 2,3-saturated acyl-[ACP] + NAD(+) = a (2E)-enoyl-[ACP] + NADH + H(+)
- FabB, 3-oxoacyl-[acyl-carrier-protein] synthase (COG0304; EC 2.3.1.41): QP953_RS01325 (WP_052596472.1, 419 aa), QP953_RS27495 (WP_309553544.1, 351 aa), QP953_RS27500 (WP_309553545.1, 397 aa)
  a fatty acyl-[ACP] + malonyl-[ACP] + H(+) = a 3-oxoacyl-[ACP] + holo-[ACP] + CO2
- PaaJ, Acetyl-CoA acetyltransferase (COG0183; EC 2.3.1.9): QP953_RS11185 (WP_052597092.1, 389 aa), QP953_RS14475 (WP_052598897.1, 395 aa), QP953_RS16725 (WP_309551948.1, 393 aa), QP953_RS17330 (WP_052597167.1, 401 aa), QP953_RS19960 (WP_052600060.1, 427 aa), QP953_RS21390 (WP_052593548.1, 402 aa)
  2 acetyl-CoA = acetoacetyl-CoA + CoA
- FadB, 3-hydroxyacyl-CoA dehydrogenase (COG1250; EC 1.1.1.35): QP953_RS11180 (WP_052597090.1, 802 aa), QP953_RS13320 (WP_309555400.1, 301 aa), QP953_RS16820 (WP_309551968.1, 380 aa), QP953_RS17340 (WP_309552076.1, 714 aa)
  a (3S)-3-hydroxyacyl-CoA + NAD(+) = a 3-oxoacyl-CoA + NADH + H(+)
- CaiD, Enoyl-CoA hydratase/carnithine racemase (COG1024; EC 4.2.1.17;EC 4.2.1.149): QP953_RS11180 (WP_052597090.1, 802 aa), QP953_RS14900 (WP_309551575.1, 274 aa), QP953_RS16825 (WP_309551969.1, 259 aa), QP953_RS17340 (WP_309552076.1, 714 aa), QP953_RS21375 (WP_052593556.1, 260 aa), QP953_RS26295 (WP_309553407.1, 260 aa), QP953_RS27095 (WP_309553496.1, 256 aa)
  (1) a 4-saturated-(3S)-3-hydroxyacyl-CoA = a (3E)-enoyl-CoA + H2O. (2) a (3S)-3-hydroxyacyl-CoA = a (2E)-enoyl-CoA + H2O; (R)-carnitinyl-CoA = crotonobetainyl-CoA + H2O
- CaiA, Acyl-CoA dehydrogenase (COG1960; EC 1.3.99.-): QP953_RS00765 (WP_231512781.1, 635 aa), QP953_RS07705 (WP_052600123.1, 592 aa), QP953_RS08585 (WP_052595758.1, 393 aa), QP953_RS14390 (WP_052598913.1, 406 aa), QP953_RS14510 (WP_052598891.1, 766 aa), QP953_RS19690 (WP_309552529.1, 387 aa), QP953_RS25285 (WP_052597726.1, 597 aa), QP953_RS26660 (WP_309553448.1, 385 aa)
- AcpP, Acyl carrier protein (COG0236): QP953_RS01320 (WP_052596470.1, 79 aa), QP953_RS15665 (WP_309551688.1, 1555 aa)
Not found in this genome: AccC (COG0439)
